Pathway: RNA degradation - Nitratireductor rhodophyticola
KEGG pathway nrh03018
Organism: Nitratireductor rhodophyticola (Prokaryotes > Bacteria > Alphaproteobacteria > Nitratireductor)
The steps and any description are KEGG's general ones. This genome's genes are matched to them by orthology.
Class: Genetic Information Processing > Folding, sorting and degradation

[Genes]
T8J41_07515: RNA pyrophosphohydrolase [K08311; EC 3.6.1.-]
T8J41_15040: Rne/Rng family ribonuclease [K08300; EC 3.1.26.12]
T8J41_09615: enolase C-terminal domain-like protein [K01689; EC 4.2.1.11]
eno (T8J41_16140): phosphopyruvate hydratase [K01689; EC 4.2.1.11]
pnp (T8J41_04315): polyribonucleotide nucleotidyltransferase [K00962; EC 2.7.7.8]
T8J41_13560: DEAD/DEAH box helicase [K11927; EC 5.6.2.7]
rnr (T8J41_16465): ribonuclease R [K12573; EC 3.1.13.1]
T8J41_08100: DEAD/DEAH box helicase [K05592; EC 5.6.2.7]
recQ (T8J41_13515): DNA helicase RecQ [K03654; EC 5.6.2.4]
rho (T8J41_06140): transcription termination factor Rho [K03628]
T8J41_17325: ribonuclease J [K12574; EC 3.1.-.-]
dnaK (T8J41_05775): molecular chaperone DnaK [K04043]
groL (T8J41_01555): chaperonin GroEL [K04077; EC 5.6.1.7]
hfq (T8J41_16040): RNA chaperone Hfq [K03666]
T8J41_17795: RNA degradosome polyphosphate kinase [K00937; EC 2.7.4.1]
ppk2 (T8J41_03230): polyphosphate kinase 2 [K22468; EC 2.7.4.34]
T8J41_11625: CCA tRNA nucleotidyltransferase [K00970; EC 2.7.7.19]
